A KEGG organism pathway
Organism: Herbiconiux salviae (Prokaryotes > Bacteria > Actinomycetota > Herbiconiux)
The steps and any description are KEGG's general ones. This genome's genes are matched to them by orthology.

[Genes]
HL652_07255: D-alanine--D-alanine ligase [K01921; EC 6.3.2.4]
HL652_10910: D-alanine--D-alanine ligase [K01921; EC 6.3.2.4]
HL652_18815: D-alanine--D-alanine ligase [K01921; EC 6.3.2.4]
alr (HL652_01385): alanine racemase [K01775; EC 5.1.1.1]
alr (HL652_01390): alanine racemase [K01775; EC 5.1.1.1]
alr (HL652_07260): alanine racemase [K01775; EC 5.1.1.1]
HL652_06600: UDP-N-acetylmuramoyl-tripeptide--D-alanyl-D-alanine ligase [K01929; EC 6.3.2.10]
HL652_06605: phospho-N-acetylmuramoyl-pentapeptide-transferase [K01000; EC 2.7.8.13]
HL652_06620: UDP-N-acetylglucosamine--N-acetylmuramyl-(pentapeptide) pyrophosphoryl-undecaprenol N-acetylglucosamine transferase [K02563; EC 2.4.1.227]
HL652_07240: hypothetical protein [K07260; EC 3.4.17.14]
HL652_19500: M15 family metallopeptidase [K07260; EC 3.4.17.14]
HL652_04060: endonuclease [K18353]

This pathway is Vancomycin resistance - Herbiconiux salviae.
KEGG pathway hea01502
Class: Human Diseases > Drug resistance: antimicrobial

Vancomycin (VCM) is a glycopeptide antibiotic agent that inhibits the synthesis of peptidolgycan in the production of bacterial cell walls. It is active in most Gram-positive bacteria and acts by binding to the D-Ala-D-Ala C-terminus of pentapeptide, thus blocking the addition of subunits to the peptidoglycan backbone. The resistance to VCM was first described among enterococci in the late 1980s in Europe. Subsequently, vancomycin-resistant enteococci (VRE) have been observed in many countries. The genes encoding resistance are carried on plasmids that can tranfer themselves from cell to cell and on tranponsons that can jump from plamids to the chromosome. Up to now, at least six resistance operon types are characterized, namely VanA, VanB, VanC, VanD, VanE and VanG. The VanA and VanB operons are detected on plasmids or in the chromosome, whereas the rest are found in the chromosome. In addition, Streptomyces, which is non-pathogenic, non-glycopeptide-producing actinomycete, also shows high-level resistance to VCM. In Streptomyces, novel genes (vanK and vanJ) are characterized with no counterparts found in the resistance clusters of pathogenic bacteria. The expression of vancomycin resistance pathway is induced by the VanS-VanR two component system, and D-Ala-D-Lac or D-Ala-D-Ser dipsipeptides are formed in place of D-Ala-D-Ala dipeptide. Thus, VCM cannot bind to pentadepsipeptide[D-Lac] or pentadepsipeptide[D-Ser]. The D-Ala-D-Lac variation shows high levels of resistance to VCM, especially in VanA type, wheras the D-Ala-D-Ser variation shows low levels of resistance. The modified pepidoglycan can interact with cross-linking enzymes (PBPs), thus cell wall is successfully formed.
